1-deoxy-D-xylulose 5-phosphate biosynthesis in Pseudooceanicola lipolyticus

Class: Metabolic intermediate biosynthesis. Proteins placed by automatic annotation (unreviewed entries).

Sub-pathway: 1-deoxy-D-xylulose 5-phosphate from D-glyceraldehyde 3-phosphate and pyruvate
Step 1 of 1: 1-deoxy-D-xylulose-5-phosphate synthase (EC 2.2.1.7). Genes: dxs (CVM52_24975, A0A2M8ITR0)
  D-glyceraldehyde 3-phosphate + pyruvate + H(+) = 1-deoxy-D-xylulose 5-phosphate + CO2 [RHEA:12605]
